Organism: Sorghum bicolor
Source: MapMan bin assignment (PLAZA 5.0)

Subgroup 1 (2):
- LOC8073254 ((DL)-glycerol-3-phosphatase 2)
- Sobic.007G088200

Kinase (1):
LOC8079574

NAD-dependent dehydrogenase (3):
- LOC8082400 (probable glycerol-3-phosphate dehydrogenase [NAD(+)] 2, cytosolic)
- LOC8077048 (probable glycerol-3-phosphate dehydrogenase [NAD(+)] 3, cytosolic)
- LOC8062295 (probable glycerol-3-phosphate dehydrogenase [NAD(+)] 1, cytosolic)

FAD-dependent dehydrogenase (1):
LOC8067785

MapMan bin: Lipid metabolism > lipid degradation > glycerol metabolism
Identifier: 5.7.4
Parent bin: Lipid metabolism > lipid degradation
Child terms with annotated genes: Lipid metabolism > lipid degradation > glycerol metabolism > glycerol-3-phosphatase (2); Lipid metabolism > lipid degradation > glycerol metabolism > glycerol kinase (1); Lipid metabolism > lipid degradation > glycerol metabolism > NAD-dependent glycerol-3-phosphate dehydrogenase (3); Lipid metabolism > lipid degradation > glycerol metabolism > FAD-dependent glycerol-3-phosphate dehydrogenase (1)
